Organism: Sphingomonas pokkalii. Proteins placed by automatic annotation (unreviewed entries).

Other members. Genes: DD559_02810 (A0A2U0SAJ4)

Pathway: methylamine degradation (one-carbon metabolism) in Sphingomonas pokkalii.
